MapMan bin: Cytoskeleton organisation > microfilament network > actin polymerisation > Arp2/3 actin polymerization initiation complex > component Arp2
Species: Quercus lobata
Database: MapMan bin assignment (PLAZA 5.0)
Identifier: 20.2.2.1.1
Parent bin: Cytoskeleton organisation > microfilament network > actin polymerisation > Arp2/3 actin polymerization initiation complex

Genes assigned to this bin (1):
- ARP2 (actin related protein 2)
